A KEGG organism pathway
Organism: Chlorobium limicola (Prokaryotes > Bacteria > Chlorobiota > Chlorobium)
Derived from the reference map by orthology, which does not show that the pathway is active here.

Reaction sequence 1:
1) L-Aspartate => Iminoaspartate. L-Aspartate + Oxygen <=> Iminoaspartate + Hydrogen peroxide (R00481, EC 1.4.3.16). Catalysed by L-aspartate oxidase: Clim_0525.
2) Iminoaspartate => Quinolinate. Quinolinate + 2 H2O + Orthophosphate <=> Iminoaspartate + Glycerone phosphate (R04292, EC 2.5.1.72). Catalysed by quinolinate synthase: Clim_0535.
3) Quinolinate => Nicotinate D-ribonucleotide. Nicotinate D-ribonucleotide + Diphosphate + CO2 <=> Quinolinate + 5-Phospho-alpha-D-ribose 1-diphosphate (R03348, EC 2.4.2.19). Catalysed by nicotinate-nucleotide pyrophosphorylase (carboxylating): Clim_2139.
4) Nicotinate D-ribonucleotide <=> Deamino-NAD+. ATP + Nicotinate D-ribonucleotide <=> Diphosphate + Deamino-NAD+ (R03005, EC 2.7.7.18). Catalysed by nicotinate-nucleotide adenylyltransferase: Clim_2485.
5) Deamino-NAD+ => NAD+. ATP + Deamino-NAD+ + Ammonia <=> AMP + Diphosphate + NAD+ (R00189, EC 6.3.1.5). Catalysed by NAD+ synthase: Clim_0524.

Further reactions:
* Succinate semialdehyde => Succinate. Succinate semialdehyde + NAD+ + H2O <=> Succinate + NADH + H+ (R00713, EC 1.2.1.16). Catalysed by succinate-semialdehyde dehydrogenase / glutarate-semialdehyde dehydrogenase: Clim_0388.
* Succinate semialdehyde => Succinate. Succinate semialdehyde + NADP+ + H2O <=> Succinate + NADPH + H+ (R00714, EC 1.2.1.16, 1.2.1.79). Catalysed by succinate-semialdehyde dehydrogenase / glutarate-semialdehyde dehydrogenase: Clim_0388.
* Nicotinate D-ribonucleotide => Nicotinate D-ribonucleoside. Nicotinate D-ribonucleotide + H2O <=> Nicotinate D-ribonucleoside + Orthophosphate (R03346, EC 3.1.3.5). Catalysed by 5'/3'-nucleotidase: Clim_0401.
* Nicotinate D-ribonucleoside <=> Nicotinate. Nicotinate D-ribonucleoside + Orthophosphate <=> Nicotinate + alpha-D-Ribose 1-phosphate + H+ (R02295, EC 2.4.2.1). Catalysed by purine-nucleoside phosphorylase: Clim_1804.
* Nicotinamide D-ribonucleotide <=> NAD+. ATP + Nicotinamide D-ribonucleotide <=> Diphosphate + NAD+ (R00137, EC 2.7.7.18). Catalysed by nicotinate-nucleotide adenylyltransferase: Clim_2485.
* NAD+ => NADP+. ATP + NAD+ <=> ADP + NADP+ (R00104, EC 2.7.1.23). Catalysed by NAD+ kinase: Clim_2409.
* Nicotinamide D-ribonucleotide => Nicotinamide-beta-riboside. Nicotinamide D-ribonucleotide + H2O <=> Nicotinamide-beta-riboside + Orthophosphate (R02323, EC 3.1.3.5). Catalysed by 5'/3'-nucleotidase: Clim_0401.
* Nicotinamide-beta-riboside <=> Nicotinamide. Nicotinamide-beta-riboside + Orthophosphate <=> Nicotinamide + alpha-D-Ribose 1-phosphate (R02294, EC 2.4.2.1). Catalysed by purine-nucleoside phosphorylase: Clim_1804.

Name of this pathway: Nicotinate and nicotinamide metabolism - Chlorobium limicola
KEGG pathway cli00760
Class: Metabolism > Metabolism of cofactors and vitamins

Modules complete in this genome:
* NAD biosynthesis, aspartate => quinolinate => NAD (M00115)
